# Terpenoid backbone biosynthesis - Chitinophaga agri
KEGG pathway chih00900
Organism: Chitinophaga agri (Prokaryotes > Bacteria > Bacteroidota > Chitinophaga)
The steps and any description are KEGG's general ones. This genome's genes are matched to them by orthology.
Class: Metabolism > Metabolism of terpenoids and polyketides

[C5 isoprenoid biosynthesis, non-mevalonate pathway (module M00096, complete in this genome)]
1. D-Glyceraldehyde 3-phosphate + Pyruvate <=> 1-Deoxy-D-xylulose 5-phosphate. Pyruvate + D-Glyceraldehyde 3-phosphate <=> 1-Deoxy-D-xylulose 5-phosphate + CO2 (R05636, EC 2.2.1.7). Catalysed by 1-deoxy-D-xylulose-5-phosphate synthase: dxs (GWR21_17535).
2. 1-Deoxy-D-xylulose 5-phosphate => 2-C-Methyl-D-erythritol 4-phosphate. 2-C-Methyl-D-erythritol 4-phosphate + NADP+ <=> 1-Deoxy-D-xylulose 5-phosphate + NADPH + H+ (R05688, EC 1.1.1.267). Catalysed by 1-deoxy-D-xylulose-5-phosphate reductoisomerase: GWR21_25685.
3. 2-C-Methyl-D-erythritol 4-phosphate => 4-(Cytidine 5'-diphospho)-2-C-methyl-D-erythritol. 2-C-Methyl-D-erythritol 4-phosphate + CTP <=> 4-(Cytidine 5'-diphospho)-2-C-methyl-D-erythritol + Diphosphate (R05633, EC 2.7.7.60). Catalysed by 2-C-methyl-D-erythritol 4-phosphate cytidylyltransferase: GWR21_23105.
4. 4-(Cytidine 5'-diphospho)-2-C-methyl-D-erythritol => 2-Phospho-4-(cytidine 5'-diphospho)-2-C-methyl-D-erythritol. 4-(Cytidine 5'-diphospho)-2-C-methyl-D-erythritol + ATP <=> 2-Phospho-4-(cytidine 5'-diphospho)-2-C-methyl-D-erythritol + ADP (R05634, EC 2.7.1.148). Catalysed by 4-diphosphocytidyl-2-C-methyl-D-erythritol kinase: GWR21_04710.
5. 2-Phospho-4-(cytidine 5'-diphospho)-2-C-methyl-D-erythritol => 2-C-Methyl-D-erythritol 2,4-cyclodiphosphate. 2-Phospho-4-(cytidine 5'-diphospho)-2-C-methyl-D-erythritol <=> 2-C-Methyl-D-erythritol 2,4-cyclodiphosphate + CMP (R05637, EC 4.6.1.12). Catalysed by 2-C-methyl-D-erythritol 2,4-cyclodiphosphate synthase: GWR21_21480.
6. 2-C-Methyl-D-erythritol 2,4-cyclodiphosphate => 1-Hydroxy-2-methyl-2-butenyl 4-diphosphate. 2-C-Methyl-D-erythritol 2,4-cyclodiphosphate + 2 Reduced ferredoxin <=> 1-Hydroxy-2-methyl-2-butenyl 4-diphosphate + H2O + 2 Oxidized ferredoxin (R08689, EC 1.17.7.1). Catalysed by (E)-4-hydroxy-3-methylbut-2-enyl-diphosphate synthase: ispG (GWR21_20085). Alternatively: 1-Hydroxy-2-methyl-2-butenyl 4-diphosphate + H2O + Oxidized flavodoxin <=> 2-C-Methyl-D-erythritol 2,4-cyclodiphosphate + Reduced flavodoxin (R10859, EC 1.17.7.3). Catalysed by (E)-4-hydroxy-3-methylbut-2-enyl-diphosphate synthase: ispG.
7. 1-Hydroxy-2-methyl-2-butenyl 4-diphosphate => Isopentenyl diphosphate. 1-Hydroxy-2-methyl-2-butenyl 4-diphosphate + 2 Reduced ferredoxin + 2 H+ <=> Isopentenyl diphosphate + 2 Oxidized ferredoxin + H2O (R05884, EC 1.17.7.4). Catalysed by 4-hydroxy-3-methylbut-2-en-1-yl diphosphate reductase: GWR21_12580.
8. Isopentenyl diphosphate <=> Dimethylallyl diphosphate (R01123, EC 5.3.3.2). Catalysed by isopentenyl-diphosphate Delta-isomerase: idi (GWR21_01210).

[C10-C20 isoprenoid biosynthesis, bacteria (module M00364, complete in this genome)]
1. Dimethylallyl diphosphate + Isopentenyl diphosphate => Geranyl diphosphate. Dimethylallyl diphosphate + Isopentenyl diphosphate <=> Diphosphate + Geranyl diphosphate (R01658, EC 2.5.1.1). Catalysed by geranylgeranyl diphosphate synthase, type II: GWR21_05095.
2. Geranyl diphosphate + Isopentenyl diphosphate => trans,trans-Farnesyl diphosphate. Geranyl diphosphate + Isopentenyl diphosphate <=> Diphosphate + trans,trans-Farnesyl diphosphate (R02003, EC 2.5.1.10). Catalysed by geranylgeranyl diphosphate synthase, type II: GWR21_05095.
3. trans,trans-Farnesyl diphosphate + Isopentenyl diphosphate => Geranylgeranyl diphosphate. trans,trans-Farnesyl diphosphate + Isopentenyl diphosphate <=> Diphosphate + Geranylgeranyl diphosphate (R02061, EC 2.5.1.29). Catalysed by geranylgeranyl diphosphate synthase, type II: GWR21_05095.

[Further reactions]
Acetyl-CoA <=> Acetoacetyl-CoA. 2 Acetyl-CoA <=> CoA + Acetoacetyl-CoA (R00238, EC 2.3.1.9). Catalysed by acetyl-CoA C-acetyltransferase: GWR21_11715.
trans-Anhydromevalonate 5-phosphate => Isopentenyl phosphate. trans-Anhydromevalonate 5-phosphate <=> Isopentenyl phosphate + CO2 (R12895, EC 4.1.1.126). Catalysed by flavin prenyltransferase: GWR21_26975.
1-Hydroxy-2-methyl-2-butenyl 4-diphosphate => Dimethylallyl diphosphate. Dimethylallyl diphosphate + 2 Oxidized ferredoxin + H2O <=> 1-Hydroxy-2-methyl-2-butenyl 4-diphosphate + 2 Reduced ferredoxin + 2 H+ (R08210, EC 1.17.7.4). Catalysed by 4-hydroxy-3-methylbut-2-en-1-yl diphosphate reductase: GWR21_12580.
trans,trans-Farnesyl diphosphate => di-trans,poly-cis-Undecaprenyl diphosphate. trans,trans-Farnesyl diphosphate + 8 Isopentenyl diphosphate <=> di-trans,poly-cis-Undecaprenyl diphosphate + 8 Diphosphate (R06447, EC 2.5.1.31). Catalysed by undecaprenyl diphosphate synthase: GWR21_20835.
trans,trans-Farnesyl diphosphate => all-trans-Octaprenyl diphosphate. trans,trans-Farnesyl diphosphate + 5 Isopentenyl diphosphate <=> all-trans-Octaprenyl diphosphate + 5 Diphosphate (R09248, EC 2.5.1.90). Catalysed by octaprenyl-diphosphate synthase: GWR21_14255.

[Modules complete in this genome]
C10-C20 isoprenoid biosynthesis, bacteria (M00364)
C5 isoprenoid biosynthesis, non-mevalonate pathway (M00096)
